Adenosylcobalamin biosynthesis in Synechococcus elongatus PCC 6301

Class: Cofactor biosynthesis. Proteins placed by automatic annotation (unreviewed entries).

Sub-pathway: adenosylcobalamin from cob(II)yrinate a,c-diamide
Step 5 of 7: adenosylcobinamide-phosphate guanylyltransferase (EC 2.7.7.62); adenosylcobinamide kinase (EC 2.7.1.156). Genes: cobP (syc0554_d, A0A0H3K136)
  adenosylcob(III)inamide phosphate + GTP + H(+) = adenosylcob(III)inamide-GDP + diphosphate [RHEA:22712]
  adenosylcob(III)inamide + GTP = adenosylcob(III)inamide phosphate + GDP + H(+) [RHEA:15765]
  adenosylcob(III)inamide + ATP = adenosylcob(III)inamide phosphate + ADP + H(+) [RHEA:15769]

Not placed at a step:
Member: threonine-phosphate decarboxylase (EC 4.1.1.81). Genes: hisC (syc0440_c, A0A0H3K3E2)
  O-phospho-L-threonine + H(+) = (R)-1-aminopropan-2-yl phosphate + CO2 [RHEA:11492]
Other members. Genes: cobM (syc0321_d, A0A0H3K0E1), cobL (syc0824_d, A0A0H3K176), cobD (syc0115_d, A0A0H3K2E0), cobK (syc1476_d, A0A0H3K3N2), syc2242_c (A0A0H3K4V7), cobJ (syc2240_c, A0A0H3K5G4), cobL (syc2244_d, A0A0H3K8V3), cobI (syc2241_c, A0A0H3KCB0)
